AGORA2 Novosphingobium aricivorans DSM 12444: Pentose and glucuronate interconversions
Organism: Novosphingobium aricivorans DSM 12444
8 reactions and 10 genes.
Reactions are grouped by the subsystem they have in other AGORA2 strains.

reaction | equation | compartment | EC | gene rule | PMID
2,5-dioxopentanoate:NADP+ 5-oxidoreductase | 2,5-Dioxopentanoate + Water + Nicotinamide adenine dinucleotide phosphate <=> 2-Oxoglutarate + 2 proton + Nicotinamide adenine dinucleotide phosphate - reduced | cytoplasm | 1.2.1.3, 1.2.1.26 | SARO_RS03980 | -
arabinose-5-phosphate isomerase | D-ribulose 5-phosphate(2-) <=> D-Arabinose 5-phosphate | cytoplasm | 5.3.1.13 | SARO_RS03635 | -
2-dehydro-3-deoxygluconokinase | 2-Dehydro-3-deoxy-D-gluconate + ATP => 2-Dehydro-3-deoxy-D-gluconate 6-phosphate + ADP + proton | cytoplasm | 2.7.1.178, 2.7.1.45 | SARO_RS19240 or SARO_RS18455 | -
glucuronate isomerase (D-glucuronate) | D-glucuronate <=> D-Fructuronate | cytoplasm | 5.3.1.12 | SARO_RS18490 or SARO_RS19260 | -
Mannonate oxidoreductase | D-Mannonate + Nicotinamide adenine dinucleotide <=> D-Fructuronate + proton + Nicotinamide adenine dinucleotide - reduced | cytoplasm | 1.1.1.57 | SARO_RS18495 or SARO_RS19265 | -
glucuronate isomerase (D-galacturonate) | D-Galacturonate <=> D-Tagaturonate | cytoplasm | 5.3.1.12 | SARO_RS18490 or SARO_RS19260 | -
xylose isomerase | aldehydo-D-xylose <=> D-xylulose | cytoplasm | 5.3.1.5 | SARO_RS03785 | -
D-Xylonolactone lactonohydrolase | Water + D-Xylonolactone <=> proton + D-Xylonate | cytoplasm | 3.1.1.68 | SARO_RS02585 | -